CDP-diacylglycerol biosynthesis in Agromyces luteolus

Class: Phospholipid metabolism. Proteins placed by automatic annotation (unreviewed entries).

Sub-pathway: CDP-diacylglycerol from sn-glycerol 3-phosphate
Step 3 of 3: phosphatidate cytidylyltransferase (EC 2.7.7.41). Genes: GLX25_15325 (A0A7C9LXY0)
  a 1,2-diacyl-sn-glycero-3-phosphate + CTP + H(+) = a CDP-1,2-diacyl-sn-glycerol + diphosphate [RHEA:16229]
